Organism: Halogeometricum rufum. Proteins placed by automatic annotation (unreviewed entries).

Sub-pathway: FAD from FMN
Step 1 of 1: FAD synthase (EC 2.7.7.2). Genes: ribL (SAMN04487947_1382, A0A1I6GMD9)
  FMN + ATP + H(+) = FAD + diphosphate [RHEA:17237]

Pathway: FAD biosynthesis (cofactor biosynthesis) in Halogeometricum rufum.
